# Sulfur relay system - Listeria innocua (serotype 6a)
KEGG pathway lin04122
Organism: Listeria innocua (serotype 6a) (Prokaryotes > Bacteria > Bacilli > Listeria)
Projected from a reference pathway through KEGG orthologs, so not all of it need apply to this organism.
Class: Genetic Information Processing > Folding, sorting and degradation

Interactions and regulation (reference wiring, genes placed by orthology):
* Key: -> activation, -| inhibition, => induced expression, =| repressed expression, --- binding, -+- dissociation, ..> indirect effect, -/- lost interaction, ... state change.
* lin1037 [moaD] --- lin1041 [moeB]
* lin1037 [moaD] -> lin1036 [MOCS2B]
* lin2130 [iscS]/lin1635 [iscS]/lin1548 [iscS] -> lin1041 [moeB]
* lin2130 [iscS]/lin1635 [iscS]/lin1548 [iscS] -> lin1634 [thiI]

Genes:
* lin2130: similar to a NifS-like protein required for NAD biosynthesis [K04487; EC 2.8.1.7]
* lin1635: similar to iron-sulfur cofactor synthesis protein nifS [K04487; EC 2.8.1.7]
* lin1548: similar to iron-sulfur cofactor synthesis protein [K04487; EC 2.8.1.7]
* lin1547: similar to putative tRNA (5-methylaminomethyl-2-thiouridylate)-methyltransferase [K00566; EC 2.8.1.13]
* lin1036: similar to molybdopterin converting factor, subunit 2 [K03635; EC 2.8.1.12]
* lin1039: similar to molybdenum cofactor biosynthesis protein A [K03639; EC 4.1.99.22]
* lin1037: similar to molybdopterin converting factor (subunit 1). [K03636]
* lin1041: similar to molybdopterin biosynthesis protein MoeB [K21029; EC 2.7.7.80]
* lin1038: similar to molybdenum cofactor biosynthesis protein C [K03637; EC 4.6.1.17]
* lin1040: similar to molybdenum cofactor biosynthesis protein B [K03638; EC 2.7.7.75]
* lin1634: similar to thiamin biosynthesis protein ThiI [K03151; EC 2.8.1.4]
